Organism: Corynebacterium glyciniphilum AJ 3170. Proteins placed by automatic annotation (unreviewed entries).

Member: coproporphyrinogen III oxidase (coproporphyrin-forming) (EC 1.3.3.15). Genes: CGLY_08070 (X5DRZ2)
  coproporphyrinogen III + 3 O2 = coproporphyrin III + 3 H2O2 [RHEA:43436]
Member: coproporphyrin ferrochelatase (EC 4.99.1.9). Genes: hemH1 (CGLY_02630, X5DNT2), hemH2 (CGLY_15660, X5DQS4)
  Fe-coproporphyrin III + 2 H(+) = coproporphyrin III + Fe(2+) [RHEA:49572]

Pathway: protoheme biosynthesis (porphyrin-containing compound metabolism) in Corynebacterium glyciniphilum AJ 3170.
